Organism: Sphingomonas zeae. Proteins placed by automatic annotation (unreviewed entries).

Member: glucuronate isomerase (EC 5.3.1.12). Genes: uxaC (HP438_17835, A0A7Y6EIA0)
  D-glucuronate = D-fructuronate [RHEA:13049]
  aldehydo-D-galacturonate = keto-D-tagaturonate [RHEA:27702]
Member: mannonate dehydratase (EC 4.2.1.8). Genes: HP438_12245 (A0A7Y6B5E4), uxuA (HP438_17840, A0A7Y6B7I3)
  D-mannonate = 2-dehydro-3-deoxy-D-gluconate + H2O [RHEA:20097]

Pathway: pentose and glucuronate interconversion (carbohydrate metabolism) in Sphingomonas zeae.
